Organism: Cyphellophora europaea CBS 101466. Proteins placed by automatic annotation (unreviewed entries).

Sub-pathway: L-alpha-aminoadipate from 2-oxoglutarate
Step 1 of 5: homocitrate synthase (EC 2.3.3.14). Genes: HMPREF1541_02447 (W2S5G1)
  acetyl-CoA + 2-oxoglutarate + H2O = (2R)-homocitrate + CoA + H(+) [RHEA:12929]
Step 3 of 5: homoaconitate hydratase (EC 4.2.1.36). Genes: HMPREF1541_04826 (W2RXZ9)
  (2R,3S)-homoisocitrate = cis-homoaconitate + H2O [RHEA:15485]

Sub-pathway: L-lysine from L-alpha-aminoadipate (fungal route)
Step 1 of 3: L-aminoadipate-semialdehyde dehydrogenase (EC 1.2.1.31); L-2-aminoadipate reductase (EC 1.2.1.95). Genes: HMPREF1541_02345 (W2S3C1)
  (S)-2-amino-6-oxohexanoate + NADP(+) + H2O = L-2-aminoadipate + NADPH + 2 H(+) [RHEA:12304]
  (S)-2-amino-6-oxohexanoate + AMP + diphosphate + NADP(+) = L-2-aminoadipate + NADPH + ATP + H(+) [RHEA:46936]
  (S)-2-amino-6-oxohexanoate + NAD(+) + H2O = L-2-aminoadipate + NADH + 2 H(+) [RHEA:12308]
Step 3 of 3: saccharopine dehydrogenase (NAD(+), L-lysine-forming) (EC 1.5.1.7). Genes: HMPREF1541_07695 (W2RNH6)
  L-saccharopine + NAD(+) + H2O = L-lysine + 2-oxoglutarate + NADH + H(+) [RHEA:12440]

Pathway: L-lysine biosynthesis via AAA pathway (amino-acid biosynthesis) in Cyphellophora europaea CBS 101466.
